SREBF1
Organism: Homo sapiens
Evidence: text mining, prediction, high-throughput screens or automatic expansion of pathway diagrams; not curated as such by hand
Identifier: P36956
Protein name: Sterol regulatory element-binding protein 1

Text-mined or predicted regulation:
PPARD (Peroxisome proliferator-activated receptor delta) represses transcription of SREBF1 [GEREDB; PMID 15793256, 18627005]
AR (Androgen receptor) induces transcription of SREBF1 [TFactS, DoRothEA confidence D; PMID 16541421]
NR4A1 (Nuclear receptor subfamily 4immunitygroup A member 1) represses transcription of SREBF1 [GEREDB; PMID 18086558]
ZBTB7A (Zinc finger and BTB domain-containing protein 7A) induces transcription of SREBF1 [GEREDB, ReMap, DoRothEA confidence D; PMID 18682402]
Transcription factors without a cited paper, each regulates transcription of SREBF1: ATF3, KLF5, KLF6, TFAP2A [HOCOMOCO, ReMap, DoRothEA confidence C]; ATF4, ATF7, CEBPD, CREB1, CREB3, CREM, CUX1, E2F4, E2F6, E2F7, EBF1, ETV4, FOXP2, GFI1B, HBP1, IRF1, IRF2, JUND, KDM5B, KLF1, KLF13, KLF4, KLF9, MAF, MAX, MAZ, MBD1, MBD3, MNT, MXI1, MYB, MYC, MYCN, MYNN, NEUROD1, NFE2L2, NFKB1, NR2C2, NR2F1, NR2F2, NR2F6, NRF1, RFX5, SIX5, SMAD1, SMAD4, SMAD5, SNAI2, SOX9, TBP, TCF12, TFAP4, TWIST1, USF1, USF2, YY1, ZBED1, ZBTB33, ZC3H8, ZEB1, ZHX1, ZHX2, ZKSCAN1, ZNF175, ZNF207, ZNF589, ZNF639, ZNF92 [ReMap, DoRothEA confidence D]; CTCF, FOS, FOXA1, MITF [PAZAR, DoRothEA confidence D]; E2F1 [ARACNe-GTEx, ReMap, DoRothEA confidence C]; ELF1 [JASPAR, ReMap, DoRothEA confidence C]; ETS1, PRDM14, VDR [PAZAR, ReMap, DoRothEA confidence B]; STAT1 [HOCOMOCO, JASPAR, PAZAR, DoRothEA confidence C]; TFAP2C [HOCOMOCO, PAZAR, DoRothEA confidence C]
Phosphorylation at Ser73 by GSK3B [Sparser; PMID 26589965]
Phosphorylation at Ser439 by MAPK3 [PhosphoNetworks]; MAPK1 [PhosphoNetworks]